L-serine biosynthesis in Propionispira arboris

Class: Amino-acid biosynthesis. Proteins placed by automatic annotation (unreviewed entries).

Sub-pathway: L-serine from 3-phospho-D-glycerate
Step 1 of 3: phosphoglycerate dehydrogenase (EC 1.1.1.95); 2-oxoglutarate reductase (EC 1.1.1.399). Genes: SAMN05660742_11065 (A0A1H6ZQ20)
  (2R)-3-phosphoglycerate + NAD(+) = 3-phosphooxypyruvate + NADH + H(+) [RHEA:12641]
  (R)-2-hydroxyglutarate + NAD(+) = 2-oxoglutarate + NADH + H(+) [RHEA:49612]
Step 2 of 3: phosphoserine transaminase (EC 2.6.1.52). Genes: serC (SAMN05660742_11063, A0A1H6ZTI0)
  O-phospho-L-serine + 2-oxoglutarate = 3-phosphooxypyruvate + L-glutamate [RHEA:14329]
  4-(phosphooxy)-L-threonine + 2-oxoglutarate = (R)-3-hydroxy-2-oxo-4-phosphooxybutanoate + L-glutamate [RHEA:16573]
